Organism: Saccharomyces cerevisiae RM11-1a. Proteins placed by automatic annotation (unreviewed entries).

Other members. Genes: SCRG_00741 (B3LHV9), SCRG_03084 (B3LPI5), SCRG_03085 (B3LPI6)

Pathway: biotin biosynthesis (cofactor biosynthesis) in Saccharomyces cerevisiae RM11-1a.
